A pathway in Pan troglodytes.

How the pathway is wired:
- PIP2 leads to PIP3
- PIP3 leads to PDPK1
- PDPK1 leads to AKT1
- PDPK1 leads to DGKZ
- (SOCS3, SOCS2, SOCS1) inhibits (STAT3, JAK2)
- (STAT3, JAK2) leads to STAT3
- JAK2 leads to JAK2
- (PIK3R3, PIK3CG) leads to PIK3CG

Also drawn, without a connecting line: INS; LEP; INSR; LEPR; IRS1; IRS2; Irs3; IRS4; PIK3CG; PIK3R3

Members (18): JAK2, PDPK1, LEPR, SOCS3, STAT3, PIK3R3, AKT1, SOCS2, PIK3CG, INSR, SOCS1, INS, DGKZ, LEP, IRS1, IRS2, IRS3, IRS4

Compounds: PIP2 (CHEBI:18348), PIP3 (CHEBI:16618)

Pathway name: Leptin-insulin signaling overlap
Pan troglodytes pathway, WikiPathways WP3935
This pathway was inferred from Mus musculus pathway "Leptin Insulin Overlap", WP578 revision, with a 95.0% conversion rate.
Classified as: insulin signaling pathway; leptin system pathway

Overlap of cellular insulin and leptin signaling.

Proteins on this pathway have targeted assays available via the CPTAC Assay Portal.

Diagram labels: IRS; PI3K
References:
- Banks AS et al. (2000) Activation of downstream signals by the long form of the leptin receptor. J Biol Chem. PMID 10799542